EMBL GEMs Azotobacter chroococcum NCIMB 8003: Methionine Metabolism
Organism: Azotobacter chroococcum NCIMB 8003
12 reactions and 12 genes.
The model file names no subsystems; reactions are grouped by the subsystem or pathway that their identifiers have in BiGG, VMH, KEGG or MetaCyc, so a group may be only a fragment of its pathway.

- Acetyl-CoA + L-Homoserine <=> CoA + O Acetyl L homoserine in the cytosol. Homoserine O trans acetylase (EC 2.3.1.31), encoded by WP_039803989.1 or (WP_039806774.1 and WP_039808304.1).
- Hydrogen sulfide + O Acetyl L homoserine => Acetate + H+ + L-Homocysteine in the cytosol. O acetylhomoserine  thiol  lyase (EC 2.5.1.49), no gene assigned.
- S-Adenosyl-L-homocysteine + H2O <=> Adenosine + L-Homocysteine in the cytosol. Adenosylhomocysteinase (EC 3.3.1.1), encoded by WP_039806711.1.
- 5-Methyltetrahydrofolate + L-Homocysteine => H+ + L-Methionine + 5,6,7,8-Tetrahydrofolate in the cytosol. Methionine synthase (EC 2.1.1.13), encoded by WP_039803785.1 or WP_039805531.1.
- ATP + H2O + L-Methionine => S-Adenosyl-L-methionine + Phosphate + Diphosphate in the cytosol. Methionine adenosyltransferase (EC 2.5.1.6), encoded by metK [WP_039806217_1].
- S-Adenosyl-L-methionine + Cytosine <=> S-Adenosyl-L-homocysteine + H+ + 5-Methylcytosine in the cytosol. Cytosine 5 methyltransferase (EC 2.1.1.37), no gene assigned.
- H2O + L-Methionine => 2-Oxobutanoate + Ammonium + Methanethiol in the cytosol. Methionine g lyase (EC 4.4.1.11), encoded by WP_039803117.1.
- Hydrogen peroxide + L-Methionine => H2O + L-Methionine Sulfoxide in the cytosol. Methionine oxidation (spontaneous), spontaneous (no gene).
- L-Methionine Sulfoxide + Reduced thioredoxin => H2O + L-Methionine + Oxidized thioredoxin in the cytosol. L-methionine-S-oxide reductase (EC 1.8.4.14), encoded by (WP_039801900.1 and WP_039806060.1) or (WP_039801900.1 and trxA [WP_039806448_1]).
- Hydrogen peroxide + L-Methionine => H2O + L-methionine-R-sulfoxide in the cytosol. Methionine oxidation 2 (spontaneous), spontaneous (no gene).
- L-methionine-R-sulfoxide + Reduced thioredoxin => H2O + L-Methionine + Oxidized thioredoxin in the cytosol. L-methionine-R-sulfoxide reductase (EC 1.8.4.14), encoded by msrB [WP_039805267_1] or (msrB [WP_039805267_1] and WP_039806060.1) or (msrB [WP_039805267_1] and trxA [WP_039806448_1]).
- 5-Methyltetrahydrofolate + L-Homocysteine => L-Methionine + 5,6,7,8-Tetrahydrofolate in the cytosol. METS (EC 2.1.1.13), encoded by WP_039805531.1.

Genes: WP_039806711.1, WP_039803989.1, WP_039806774.1, WP_039808304.1, metK, WP_039803117.1, WP_039803785.1, WP_039805531.1, WP_039801900.1, WP_039806060.1, trxA, msrB